Organism: Quercus lobata
Source: MapMan bin assignment (PLAZA 5.0)

Genes assigned to this bin (2):
- LOC115974988 (cytochrome c oxidase subunit 5b-2, mitochondrial-like)
- QL05p027519

MapMan bin: Cellular respiration > oxidative phosphorylation > cytochrome c oxidase complex > core components > component COX5b
Identifier: 2.4.5.1.4
Parent bin: Cellular respiration > oxidative phosphorylation > cytochrome c oxidase complex > core components
